Pyridoxal 5'-phosphate salvage in Psychrobacter nivimaris

Class: Cofactor metabolism. Proteins placed by automatic annotation (unreviewed entries).

Sub-pathway: pyridoxal 5'-phosphate from pyridoxine 5'-phosphate
Step 1 of 1: pyridoxal 5'-phosphate synthase (EC 1.4.3.5). Genes: pdxH (FQV37_2523, A0A6N7BZV4)
  pyridoxine 5'-phosphate + O2 = pyridoxal 5'-phosphate + H2O2 [RHEA:15149]
  pyridoxamine 5'-phosphate + O2 + H2O = pyridoxal 5'-phosphate + H2O2 + NH4(+) [RHEA:15817]
